Organism: Homo sapiens

Components:
1. FBN1 (Fibrillin-1, UniProt P35555)
2. NTN5 (Netrin-5, UniProt Q8WTR8)
3. ZNF331 (Zinc finger protein 331, UniProt Q9NQX6)

hu.MAP: huMAP3_15266.1
Evidence: machine learning method evidence used in automatic assertion (ECO:0008004)

Complex: Predicted complex FBN1-NTN5-ZNF331
Complex Portal accession: CPX-20482